One subsystem of 1389713.6 (emmamglass/ProbioticsAndWomensHealth), a genome-scale metabolic model of Mycobacterium paragordonae: 30 reactions and 56 genes.
The model file names no subsystems; reactions are grouped by the subsystem or pathway that their identifiers have in BiGG, VMH, KEGG or MetaCyc, so a group may be only a fragment of its pathway.
Identifiers like brv:CFK39_04640 are KEGG genes, often of other species, which seem to stand in for this genome's matching genes.

1. Creatine amidinohydrolase, EC 3.5.3.3
   Creatine + H2O -> Urea + Sarcosine  (cytosol)
   Genes: brv:CFK39_04640 or ppru:FDP22_19585 or mamo:A6B35_32655 or yan:AYJ57_07135 or malu:KU6B_52850

2. SARCOX-RXN, EC 1.5.3.1
   H2O + O2 + Sarcosine -> H2O2 + Glycine + Formaldehyde  (cytosol)
   Genes: mmal:CKJ54_00675

3. 5,10-Methylenetetrahydrofolate:glycine hydroxymethyltransferase, EC 2.1.2.1
   L-Serine + Tetrahydrofolate <-> H2O + Glycine + 5-10-Methylenetetrahydrofolate  (cytosol)
   Genes: mfj:MFLOJ_47340

4. Glycine-Cleavage Complex (Lipoylprotein), Mitochondrial, EC 1.4.4.2
   Glycine + H+ + Lipoylprotein <-> S-Aminomethyldihydrolipoylprotein + CO2  (cytosol)
   Genes: mtu:Rv1832

5. S-Aminomethyldihydrolipoylprotein:(6S)-Tetrahydrofolate Aminomethyltransferase (Ammonia-Forming), EC 2.1.2.10
   Tetrahydrofolate + S-Aminomethyldihydrolipoylprotein <-> NH3 + 5-10-Methylenetetrahydrofolate + Dihydrolipolprotein  (cytosol)
   Genes: age:AA314_08926 or mmi:MMAR_3256

6. dihydrolipoylprotein:NAD+ oxidoreductase, EC 1.8.1.4
   Dihydrolipolprotein + NAD <-> Lipoylprotein + NADH + H+  (cytosol)
   Genes: tpe:Tpen_1824 or soo:FBF35_02260 or nsl:BOX37_20080 or mshg:MSG_00681 or cap:CLDAP_39200

7. ATP:L-homoserine O-phosphotransferase, EC 2.7.1.39
   L-Homoserine + ATP -> ADP + H+ + O-Phospho-L-homoserine  (cytosol)
   Genes: mle:ML1131 or dsw:QR90_07415

8. O-Phospho-L-homoserine phospho-lyase (adding water), EC 4.2.3.1, 4.2.99.2
   O-Phospho-L-homoserine + H2O -> L-Threonine + Phosphate  (cytosol)
   Genes: mchi:AN480_12870 or mfj:MFLOJ_49900

9. L-serine dehydratase, EC 4.3.1.19
   L-Threonine -> NH3 + 2-Oxobutyrate  (cytosol)
   Genes: sauo:BV401_03685 or mcz:BN45_40036

10. choline,reduced-ferredoxin:oxygen oxidoreductase, EC 1.14.15.7
   Choline + O2 + 2 H+ + 2 Reducedferredoxin <-> Betaine aldehyde + 2 H2O + 2 Oxidizedferredoxin  (cytosol)
   Genes: mauu:NCTC10437_05288 or mye:AB431_22825 or mvq:MYVA_5444 or mit:OCO_51180 or mli:MULP_00209 or mcb:Mycch_1228 or mfj:MFLOJ_33890 or hja:BST95_01420

11. Betaine-Aldehyde Dehydrogenase, EC 1.2.1.8
   H2O + NAD + Betaine aldehyde <-> BET + NADH + 2 H+  (cytosol)
   Genes: azc:AZC_1184 or mshg:MSG_00554 or hdi:HDIA_4710 or bbar:RHAL1_02307 or anc:GBB76_09075

12. P-Cumic Alcohol:Nadp+ Oxidoreductase, EC 1.2.1.8
   H2O + NADP + Betaine aldehyde <-> NADPH + 2 H+ + BET  (cytosol)
   Genes: azc:AZC_1184 or mshg:MSG_00554 or hdi:HDIA_4710 or bbar:RHAL1_02307 or anc:GBB76_09075

13. Phosphoglycerate Dehydrogenase, EC 1.1.1.95
   NAD + 3-Phosphoglycerate <-> 3-Phosphonooxypyruvate + NADH + H+  (cytosol)
   Genes: bhz:ACR54_01474 or mhad:B586_15675 or mkn:MKAN_19810

14. 3Php Transaminase, EC 2.6.1.52
   phosphoserine + 2-Oxoglutarate <-> L-Glutamate + 3-Phosphonooxypyruvate  (cytosol)
   Genes: mmi:MMAR_4648

15. L-2,4-diaminobutyrate acetyltransferase, EC 2.3.1.178
   L-2,4-Diaminobutyrate + Acetyl-CoA -> N-gamma-Acetyldiaminobutyrate + CoA + H+  (cytosol)
   Genes: actw:F7P10_37545

16. D-Glycerate Dehydrogenase, EC 1.1.1.79, 1.1.1.81
   NADP + Glycerate <-> Hydroxypyruvate + NADPH + H+  (cytosol)
   Genes: snw:BBN63_02535

17. D-Glycerate Dehydrogenase, EC 1.1.1.26, 1.1.1.29, 1.1.1.81
   NAD + Glycerate <-> NADH + H+ + Hydroxypyruvate  (cytosol)
   Genes: snw:BBN63_02535

18. Aminoacetone:Oxygen Oxidoreductase(Deaminating), EC 1.4.3.21, 1.4.3.4
   Aminoacetone + H2O + O2 -> NH3 + H2O2 + 2-Oxopropanal  (cytosol)
   Genes: mia:OCU_11590 or mid:MIP_03482 or mcx:BN42_41214

19. Homoserine Dehydrogenase, EC 1.1.1.3
   NAD + L-Homoserine <-> L-Aspartate4-semialdehyde + NADH + H+  (cytosol)
   Genes: mmi:MMAR_4103

20. Homoserine Dehydrogenase, EC 1.1.1.3
   NADP + L-Homoserine <-> NADPH + H+ + L-Aspartate4-semialdehyde  (cytosol)
   Genes: mmi:MMAR_4103

21. Aspartate-Semialdehyde Dehydrogenase, EC 1.2.1.11
   NADPH + H+ + 4-Phospho-L-aspartate <-> NADP + Phosphate + L-Aspartate4-semialdehyde  (cytosol)
   Genes: mpa:MAP_0310c or kci:CKCE_0405

22. Aspartate Kinase, EC 2.7.2.4
   ATP + L-Aspartate <-> 4-Phospho-L-aspartate + ADP  (cytosol)
   Genes: mpa:MAP_0311c

23. rxn07840, EC 1.14.11.-, 1.14.11.55
   Ectoine + O2 + 2-Oxoglutarate -> 5-Hydroxyectoine + CO2 + Succinate  (cytosol)
   Genes: pvr:PverR02_21760 or srj:SRO_0437

24. R09800, EC 3.5.4.44
   H2O + Ectoine <-> (2S)-2-acetamido-4-aminobutanoate  (cytosol)
   Genes: msm:MSMEG_2494 or hco:LOKO_00473

25. L-O-Phosphoserine phosphohydrolase, EC 3.1.3.3
   H2O + phosphoserine -> Phosphate + L-Serine  (cytosol)
   Genes: mkn:MKAN_23215

26. L-Serine Ammonia-Lyase, EC 4.2.1.13, 4.3.1.17, 4.3.1.19
   L-Serine -> NH3 + Pyruvate  (cytosol)
   Genes: sauo:BV401_03685 or mcz:BN45_40036

27. Cdp-Diacylglycerol:L-Serine 3-Phosphatidyltransferase, EC 2.7.8.8
   L-Serine + CDP-diacylglycerol <-> ps_BS + CMP + H+  (cytosol)
   Genes: mkn:MKAN_18040

28. L-Serine Hydro-Lyase (Adding Hydrogen Sulfide, L-Cysteine-Forming), EC 4.2.1.22
   L-Serine + H+ + H2S <-> H2O + L-Cysteine  (cytosol)
   Genes: mmi:MMAR_4390

29. CYSTATHIONINE-BETA-SYNTHASE-RXN, EC 4.2.1.22
   L-Serine + Homocysteine <-> H2O + (2R)-2-azaniumyl-4-{[(2R)-2-azaniumyl-2-carboxylatoethyl]sulfanyl}butanoate  (cytosol)
   Genes: mmi:MMAR_4390

30. Tryptophan Synthase, EC 4.2.1.20
   L-Serine + Indoleglycerol phosphate <-> H2O + L-Tryptophan + Glyceraldehyde3-phosphate  (cytosol)
   Genes: mmi:MMAR_2414 or mmi:MMAR_2415

Subsystem: Glycine, serine and threonine metabolism